N(7)-methylguanine-tRNA biosynthesis in Neoasaia chiangmaiensis

Class: tRNA modification. Proteins placed by automatic annotation (unreviewed entries).

Member: tRNA (guanine(46)-N(7))-methyltransferase (EC 2.1.1.33). Genes: trmB (A0U93_07255, A0A1U9KPQ9)
  guanosine(46) in tRNA + S-adenosyl-L-methionine = N(7)-methylguanosine(46) in tRNA + S-adenosyl-L-homocysteine [RHEA:42708]
